# Solute transport > carrier-mediated transport > APC superfamily > AAAP family > proline transporter (ProT)

Organism: Arabidopsis thaliana
Source: MapMan bin assignment (MapMan store resource 532)

Genes assigned to this bin (3):
- PROT1 (proline transporter 1)
- PROT2 (proline transporter 2)
- ProT3 (proline transporter 3)

Identifier: 24.2.3.4.3
Parent bin: Solute transport > carrier-mediated transport > APC superfamily > AAAP family
